Pathway: Lipoic acid metabolism - Pyricularia grisea
KEGG pathway pgri00785
Organism: Pyricularia grisea (Eukaryotes > Fungi > Ascomycetes > Sordariomycetes)
The steps and any description are KEGG's general ones. This genome's genes are matched to them by orthology.
Class: Metabolism > Metabolism of cofactors and vitamins

[Pyruvate oxidation, pyruvate => acetyl-CoA (module M00307, complete in this genome)]
Step 1: Pyruvate + Thiamin diphosphate => 2-(alpha-Hydroxyethyl)thiamine diphosphate. Pyruvate + Thiamin diphosphate <=> 2-(alpha-Hydroxyethyl)thiamine diphosphate + CO2 (R00014, EC 1.2.4.1). Catalysed by pyruvate dehydrogenase E1 component subunit alpha: PgNI_09865; pyruvate dehydrogenase E1 component subunit beta: PgNI_11039.
Step 2: 2-(alpha-Hydroxyethyl)thiamine diphosphate + Enzyme N6-(lipoyl)lysine <=> [Dihydrolipoyllysine-residue acetyltransferase] S-acetyldihydrolipoyllysine + Thiamin diphosphate (R03270, EC 1.2.4.1). Catalysed by pyruvate dehydrogenase E1 component subunit alpha: PgNI_09865; pyruvate dehydrogenase E1 component subunit beta: PgNI_11039.
Step 3: [Dihydrolipoyllysine-residue acetyltransferase] S-acetyldihydrolipoyllysine => Acetyl-CoA + Enzyme N6-(dihydrolipoyl)lysine. Acetyl-CoA + Enzyme N6-(dihydrolipoyl)lysine <=> CoA + [Dihydrolipoyllysine-residue acetyltransferase] S-acetyldihydrolipoyllysine (R02569, EC 2.3.1.12). Catalysed by pyruvate dehydrogenase E2 component (dihydrolipoyllysine-residue acetyltransferase): PgNI_12397.
- Alternative to steps 1-3: Pyruvate => Acetyl-CoA. Pyruvate + CoA + NAD+ <=> Acetyl-CoA + CO2 + NADH + H+ (R00209, EC 1.2.1.104). Catalysed by pyruvate dehydrogenase E1 component subunit alpha: PgNI_09865; pyruvate dehydrogenase E1 component subunit beta: PgNI_11039; dihydrolipoyl dehydrogenase: PgNI_00447; pyruvate dehydrogenase E2 component (dihydrolipoyllysine-residue acetyltransferase): PgNI_12397.
Step 4: Enzyme N6-(dihydrolipoyl)lysine <=> Enzyme N6-(lipoyl)lysine. Enzyme N6-(dihydrolipoyl)lysine + NAD+ <=> Enzyme N6-(lipoyl)lysine + NADH + H+ (R07618, EC 1.8.1.4). Catalysed by dihydrolipoyl dehydrogenase: PgNI_00447.

[Glycine cleavage system (module M00621, complete in this genome)]
Step 1: Glycine + Lipoylprotein <=> [Protein]-S8-aminomethyldihydrolipoyllysine + CO2 (R03425, EC 1.4.4.2). Catalysed by glycine cleavage system P protein (glycine dehydrogenase): PgNI_10251.
Step 2: [Protein]-S8-aminomethyldihydrolipoyllysine + Tetrahydrofolate <=> Dihydrolipoylprotein + 5,10-Methylenetetrahydrofolate + Ammonia (R04125, EC 2.1.2.10). Catalysed by glycine cleavage system T protein (aminomethyltransferase): PgNI_04677.
Step 3: Dihydrolipoylprotein <=> Lipoylprotein. Dihydrolipoylprotein + NAD+ <=> Lipoylprotein + NADH + H+ (R03815, EC 1.8.1.4). Catalysed by dihydrolipoyl dehydrogenase: PgNI_00447.
Step 4: From the substrate of step 2: Glycine + Tetrahydrofolate => Ammonia + 5,10-Methylenetetrahydrofolate. Glycine + Tetrahydrofolate + NAD+ <=> 5,10-Methylenetetrahydrofolate + Ammonia + CO2 + NADH + H+ (R01221, EC 1.4.1.27). Catalysed by glycine cleavage system P protein (glycine dehydrogenase): PgNI_10251; dihydrolipoyl dehydrogenase: PgNI_00447; glycine cleavage system T protein (aminomethyltransferase): PgNI_04677; glycine cleavage system H protein: PgNI_01464.

[Lipoic acid biosynthesis, eukaryotes, octanoyl-ACP => dihydrolipoyl-H (module M00882, complete in this genome)]
Step 1: Octanoyl-[acp] => [Glycine cleavage system H]-N6-octanoyl-L-lysine. Octanoyl-[acp] + Glycine cleavage system H <=> [Glycine cleavage system H]-N6-octanoyl-L-lysine + Acyl-carrier protein (R12428, EC 2.3.1.181). Catalysed by lipoyl(octanoyl) transferase 2: PgNI_11955.
Step 2: [Glycine cleavage system H]-N6-octanoyl-L-lysine => Dihydrolipoylprotein. [Glycine cleavage system H]-N6-octanoyl-L-lysine + [Fe-S] cluster scaffold protein carrying a [4Fe-4S]2+ cluster + 2 S-Adenosyl-L-methionine + 2 Reduced [2Fe-2S] ferredoxin + 8 H+ <=> Dihydrolipoylprotein + [Fe-S] cluster scaffold protein + 2 Hydrogen sulfide + 4 Fe2+ + 2 L-Methionine + 2 5'-Deoxyadenosine + 2 Oxidized [2Fe-2S] ferredoxin (R12424, EC 2.8.1.8). Catalysed by lipoyl synthase: PgNI_10717.

[Further reactions]
- [Lipoyl-carrier protein E2]-N6-octanoyl-L-lysine => Enzyme N6-(dihydrolipoyl)lysine. [Lipoyl-carrier protein E2]-N6-octanoyl-L-lysine + [Fe-S] cluster scaffold protein carrying a [4Fe-4S]2+ cluster + 2 S-Adenosyl-L-methionine + 2 Reduced [2Fe-2S] ferredoxin + 8 H+ <=> Enzyme N6-(dihydrolipoyl)lysine + [Fe-S] cluster scaffold protein + 2 Hydrogen sulfide + 4 Fe2+ + 2 L-Methionine + 2 5'-Deoxyadenosine + 2 Oxidized [2Fe-2S] ferredoxin (R12423, EC 2.8.1.8). Catalysed by lipoyl synthase: PgNI_10717.
- Links Enzyme N6-(dihydrolipoyl)lysine + 2-Methylpropanoyl-CoA and [Dihydrolipoyllysine-residue (2-methylpropanoyl)transferase] S-(2-methylpropanoyl)dihydrolipoyllysine. 2-Methylpropanoyl-CoA + Enzyme N6-(dihydrolipoyl)lysine <=> CoA + [Dihydrolipoyllysine-residue (2-methylpropanoyl)transferase] S-(2-methylpropanoyl)dihydrolipoyllysine (R02662, EC 2.3.1.168). Catalysed by 2-oxoisovalerate dehydrogenase E2 component (dihydrolipoyl transacylase): PgNI_04887.
- Links Enzyme N6-(dihydrolipoyl)lysine + (S)-2-Methylbutanoyl-CoA and [Dihydrolipoyllysine-residue (2-methylpropanoyl)transferase] S-(2-methylbutanoyl)dihydrolipoyllysine. (S)-2-Methylbutanoyl-CoA + Enzyme N6-(dihydrolipoyl)lysine <=> CoA + [Dihydrolipoyllysine-residue (2-methylpropanoyl)transferase] S-(2-methylbutanoyl)dihydrolipoyllysine (R03174, EC 2.3.1.168). Catalysed by 2-oxoisovalerate dehydrogenase E2 component (dihydrolipoyl transacylase): PgNI_04887.
- Links Enzyme N6-(dihydrolipoyl)lysine + 3-Methylbutanoyl-CoA and [Dihydrolipoyllysine-residue (2-methylpropanoyl)transferase] S-(3-methylbutanoyl)dihydrolipoyllysine. 3-Methylbutanoyl-CoA + Enzyme N6-(dihydrolipoyl)lysine <=> CoA + [Dihydrolipoyllysine-residue (2-methylpropanoyl)transferase] S-(3-methylbutanoyl)dihydrolipoyllysine (R04097, EC 2.3.1.168). Catalysed by 2-oxoisovalerate dehydrogenase E2 component (dihydrolipoyl transacylase): PgNI_04887.
- 2-Oxoglutarate + Thiamin diphosphate => 3-Carboxy-1-hydroxypropyl-ThPP. 2-Oxoglutarate + Thiamin diphosphate <=> 3-Carboxy-1-hydroxypropyl-ThPP + CO2 (R00621, EC 1.2.4.2). Catalysed by 2-oxoglutarate dehydrogenase E1 component: PgNI_09692.
- 3-Carboxy-1-hydroxypropyl-ThPP + Enzyme N6-(lipoyl)lysine <=> [Dihydrolipoyllysine-residue succinyltransferase] S-succinyldihydrolipoyllysine + Thiamin diphosphate (R03316, EC 1.2.4.2). Catalysed by 2-oxoglutarate dehydrogenase E1 component: PgNI_09692.
- Links Thiamin diphosphate + 3-Methyl-2-oxobutanoic acid and 2-Methyl-1-hydroxypropyl-ThPP. 3-Methyl-2-oxobutanoic acid + Thiamin diphosphate <=> 2-Methyl-1-hydroxypropyl-ThPP + CO2 (R07599, EC 1.2.4.4). Catalysed by 2-oxoisovalerate dehydrogenase E1 component subunit alpha: PgNI_07106; 2-oxoisovalerate dehydrogenase E1 component subunit beta: PgNI_00929.
- Links 2-Methyl-1-hydroxypropyl-ThPP + Enzyme N6-(lipoyl)lysine and Thiamin diphosphate + [Dihydrolipoyllysine-residue (2-methylpropanoyl)transferase] S-(2-methylpropanoyl)dihydrolipoyllysine. 2-Methyl-1-hydroxypropyl-ThPP + Enzyme N6-(lipoyl)lysine <=> [Dihydrolipoyllysine-residue (2-methylpropanoyl)transferase] S-(2-methylpropanoyl)dihydrolipoyllysine + Thiamin diphosphate (R07600, EC 1.2.4.4). Catalysed by 2-oxoisovalerate dehydrogenase E1 component subunit alpha: PgNI_07106; 2-oxoisovalerate dehydrogenase E1 component subunit beta: PgNI_00929.
- Links Thiamin diphosphate + 4-Methyl-2-oxopentanoate and 3-Methyl-1-hydroxybutyl-ThPP. 4-Methyl-2-oxopentanoate + Thiamin diphosphate <=> 3-Methyl-1-hydroxybutyl-ThPP + CO2 (R07601, EC 1.2.4.4). Catalysed by 2-oxoisovalerate dehydrogenase E1 component subunit alpha: PgNI_07106; 2-oxoisovalerate dehydrogenase E1 component subunit beta: PgNI_00929.
- Links 3-Methyl-1-hydroxybutyl-ThPP + Enzyme N6-(lipoyl)lysine and Thiamin diphosphate + [Dihydrolipoyllysine-residue (2-methylpropanoyl)transferase] S-(3-methylbutanoyl)dihydrolipoyllysine. 3-Methyl-1-hydroxybutyl-ThPP + Enzyme N6-(lipoyl)lysine <=> [Dihydrolipoyllysine-residue (2-methylpropanoyl)transferase] S-(3-methylbutanoyl)dihydrolipoyllysine + Thiamin diphosphate (R07602, EC 1.2.4.4). Catalysed by 2-oxoisovalerate dehydrogenase E1 component subunit alpha: PgNI_07106; 2-oxoisovalerate dehydrogenase E1 component subunit beta: PgNI_00929.
- Links Thiamin diphosphate + (S)-3-Methyl-2-oxopentanoic acid and 2-Methyl-1-hydroxybutyl-ThPP. (S)-3-Methyl-2-oxopentanoic acid + Thiamin diphosphate <=> 2-Methyl-1-hydroxybutyl-ThPP + CO2 (R07603, EC 1.2.4.4). Catalysed by 2-oxoisovalerate dehydrogenase E1 component subunit alpha: PgNI_07106; 2-oxoisovalerate dehydrogenase E1 component subunit beta: PgNI_00929.
- Links 2-Methyl-1-hydroxybutyl-ThPP + Enzyme N6-(lipoyl)lysine and Thiamin diphosphate + [Dihydrolipoyllysine-residue (2-methylpropanoyl)transferase] S-(2-methylbutanoyl)dihydrolipoyllysine. 2-Methyl-1-hydroxybutyl-ThPP + Enzyme N6-(lipoyl)lysine <=> [Dihydrolipoyllysine-residue (2-methylpropanoyl)transferase] S-(2-methylbutanoyl)dihydrolipoyllysine + Thiamin diphosphate (R07604, EC 1.2.4.4). Catalysed by 2-oxoisovalerate dehydrogenase E1 component subunit alpha: PgNI_07106; 2-oxoisovalerate dehydrogenase E1 component subunit beta: PgNI_00929.
- [Dihydrolipoyllysine-residue succinyltransferase] S-glutaryldihydrolipoyllysine => Enzyme N6-(dihydrolipoyl)lysine + Glutaryl-CoA. Glutaryl-CoA + Enzyme N6-(dihydrolipoyl)lysine <=> CoA + [Dihydrolipoyllysine-residue succinyltransferase] S-glutaryldihydrolipoyllysine (R02571, EC 2.3.1.61). Catalysed by 2-oxoglutarate dehydrogenase E2 component (dihydrolipoamide succinyltransferase): PgNI_09690.
- [Dihydrolipoyllysine-residue succinyltransferase] S-succinyldihydrolipoyllysine => Succinyl-CoA + Enzyme N6-(dihydrolipoyl)lysine. Succinyl-CoA + Enzyme N6-(dihydrolipoyl)lysine <=> CoA + [Dihydrolipoyllysine-residue succinyltransferase] S-succinyldihydrolipoyllysine (R02570, EC 2.3.1.61). Catalysed by 2-oxoglutarate dehydrogenase E2 component (dihydrolipoamide succinyltransferase): PgNI_09690.
- (R)-Lipoate => Lipoyl-AMP. ATP + (R)-Lipoate <=> Diphosphate + Lipoyl-AMP (R07770, EC 6.3.1.20). Catalysed by lipoate---protein ligase: PgNI_00784.
- Octanoic acid => [Lipoyl-carrier protein E2]-N6-octanoyl-L-lysine. ATP + Octanoic acid + Lipoyl-carrier protein E2 <=> [Lipoyl-carrier protein E2]-N6-octanoyl-L-lysine + AMP + Diphosphate (R12429, EC 6.3.1.20). Catalysed by lipoate---protein ligase: PgNI_00784.
- (R)-Lipoate => Lipoylprotein. ATP + (R)-Lipoate + Glycine cleavage system H <=> Lipoylprotein + AMP + Diphosphate (R12433, EC 6.3.1.20). Catalysed by lipoate---protein ligase: PgNI_00784.
- Dihydrolipoate => Dihydrolipoyl-AMP. ATP + Dihydrolipoate <=> Dihydrolipoyl-AMP + Diphosphate (R12434). Catalysed by lipoate---protein ligase: PgNI_00784.
- (R)-Lipoate => Enzyme N6-(lipoyl)lysine. ATP + (R)-Lipoate + Lipoyl-carrier protein E2 <=> Enzyme N6-(lipoyl)lysine + AMP + Diphosphate (R12449, EC 6.3.1.20). Catalysed by lipoate---protein ligase: PgNI_00784.

[Modules complete in this genome]
- Glycine cleavage system (M00621)
- Pyruvate oxidation, pyruvate => acetyl-CoA (M00307)
- Lipoic acid biosynthesis, eukaryotes, octanoyl-ACP => dihydrolipoyl-H (M00882)
